Tetrahydrofolate interconversion in Flavobacterium crassostreae

Class: One-carbon metabolism. Proteins placed by automatic annotation (unreviewed entries).

Member: glycine hydroxymethyltransferase (EC 2.1.2.1). Genes: glyA (LPBF_09580, A0A1B9DYW7)
  (6R)-5,10-methylene-5,6,7,8-tetrahydrofolate + glycine + H2O = (6S)-5,6,7,8-tetrahydrofolate + L-serine [RHEA:15481]
Member: methylenetetrahydrofolate reductase (NADH) (EC 1.5.1.54); methylenetetrahydrofolate reductase [NAD(P)H] (EC 1.5.1.20). Genes: LPBF_08810 (A0A1B9DZP1)
  (6S)-5-methyl-5,6,7,8-tetrahydrofolate + NAD(+) = (6R)-5,10-methylene-5,6,7,8-tetrahydrofolate + NADH + H(+) [RHEA:19821]
Member: methylenetetrahydrofolate dehydrogenase (NADP(+)) (EC 1.5.1.5); methenyltetrahydrofolate cyclohydrolase (EC 3.5.4.9). Genes: folD (LPBF_06095, A0A1B9E3N1)
  (6R)-5,10-methylene-5,6,7,8-tetrahydrofolate + NADP(+) = (6R)-5,10-methenyltetrahydrofolate + NADPH [RHEA:22812]
  (6R)-5,10-methenyltetrahydrofolate + H2O = (6R)-10-formyltetrahydrofolate + H(+) [RHEA:23700]
